Pathway: Phosphotransferase system (PTS) - Pajaroellobacter abortibovis
KEGG pathway pabo02060
Organism: Pajaroellobacter abortibovis (Prokaryotes > Bacteria > Myxococcota > Pajaroellobacter)
Projected from a reference pathway through KEGG orthologs, so not all of it need apply to this organism.
Class: Environmental Information Processing > Membrane transport

The phosphoenolpyruvate (PEP)-dependent phosphotransferase system (PTS) is a major mechanism used by bacteria for uptake of carbohydrates, particularly hexoses, hexitols, and disaccharides, where the source of energy is from PEP. The PTS consists of two general components, enzyme I (EI) and histidine phosphocarrier protein (HPr), and of membrane-bound sugar specific permeases (enzymes II). Each enzyme II (EII) complex consists of one or two hydrophobic integral membrane domains (domains C and D) and two hydrophilic domains (domains A and B). EII complexes may exist as distinct proteins or as a single multidomain protein. The PTS catalyzes the uptake of carbohydrates and their conversion into their respective phosphoesters during transport. There are four successive phosphoryl transfers in the PTS. Initial autophosphorylation of EI, using PEP as a substrate, is followed by transfer of the phosphoryl group from EI to HPr. EIIA catalyzes the self-phosphoryl transfer from HPr after which the phosphoryl group is transferred to histidine or cysteine residues of EIIB. The sugar is transported through the membrane-bound EIIC and is phosphorylated by the appropriate sugar-specific EIIB.

Interactions and regulation (reference wiring, genes placed by orthology):
- BCY86_05100 [ptsI] activates BCY86_05095 [ptsH] by phosphorylation.
- Nitrogen is linked to BCY86_05080 [ptsN] (relation type not given).

Genes:
- BCY86_05100: phosphoenolpyruvate--protein phosphotransferase [K08483; EC 2.7.3.9]
- BCY86_05095: phosphocarrier protein HPr [K02784]
- BCY86_05080: hypothetical protein [K02806; EC 2.7.1.-]
